Dimethylallyl diphosphate biosynthesis in Qingshengfaniella alkalisoli

Class: Isoprenoid biosynthesis. Proteins placed by automatic annotation (unreviewed entries).

Sub-pathway: dimethylallyl diphosphate from (2E)-4-hydroxy-3-methylbutenyl diphosphate
Step 1 of 1: 4-hydroxy-3-methylbut-2-enyl diphosphate reductase (EC 1.17.7.4). Genes: ispH (FPZ52_00070, A0A5B8IRY9)
  isopentenyl diphosphate + 2 oxidized [2Fe-2S]-[ferredoxin] + H2O = (2E)-4-hydroxy-3-methylbut-2-enyl diphosphate + 2 reduced [2Fe-2S]-[ferredoxin] + 2 H(+) [RHEA:24488]
  dimethylallyl diphosphate + 2 oxidized [2Fe-2S]-[ferredoxin] + H2O = (2E)-4-hydroxy-3-methylbut-2-enyl diphosphate + 2 reduced [2Fe-2S]-[ferredoxin] + 2 H(+) [RHEA:24825]

Sub-pathway: dimethylallyl diphosphate from isopentenyl diphosphate
Step 1 of 1: isopentenyl-diphosphate Delta-isomerase (EC 5.3.3.2). Genes: idi (FPZ52_10810, A0A5B8IZL5)
  isopentenyl diphosphate = dimethylallyl diphosphate [RHEA:23284]
